Organism: Calocera viscosa TUFC12733. Proteins placed by automatic annotation (unreviewed entries).

Sub-pathway: (R)-mevalonate from acetyl-CoA
Step 3 of 3: hydroxymethylglutaryl-CoA reductase (NADPH) (EC 1.1.1.34). Genes: CALVIDRAFT_535215 (A0A167PAK9)
  (R)-mevalonate + 2 NADP(+) + CoA = (3S)-3-hydroxy-3-methylglutaryl-CoA + 2 NADPH + 2 H(+) [RHEA:15989]

Pathway: (R)-mevalonate biosynthesis (metabolic intermediate biosynthesis) in Calocera viscosa TUFC12733.
